Organism: Humulus lupulus
Source: HopCyc enzyme list, placed on PMN pathways by enzyme name (computationally predicted pathway/genome database)

Reaction steps:
1. ATP + L-aspartate + L-glutamine + H2O => AMP + diphosphate + L-asparagine + L-glutamate + H+ (EC 6.3.5.4)
   enzyme: L-aspartate:L-glutamine amido-ligase (AMP-forming), encoded by 001768F.G3, 006605F.G4, 001593F.G2, 002118F.G7, 001768F.G2, 002215F.G11, 004482F.G9, 007476F.G4, 003546F.G9, 005742F.G3, 000023F.G1, 003546F.G10

Genes (12): 001768F.G3, 006605F.G4, 001593F.G2, 002118F.G7, 001768F.G2, 002215F.G11, 004482F.G9, 007476F.G4, 003546F.G9, 005742F.G3, 000023F.G1, 003546F.G10

Pathway name: L-asparagine biosynthesis I

Identifier: ASPARAGINE-BIOSYNTHESIS
Pathway class: L-asparagine Biosynthesis
Part of: superpathway of L-asparagine biosynthesis
Linked pathways: L-aspartate -> L-aspartate biosynthesis
Evidence in the reference record: experimental

Summary (from the reference record of this pathway):
In addition to be a building block for protein synthesis, asparagine, along with glutamate, glutamine, and aspartate are used to transport nitrogen through out the plant, and they represent 70% total free amino acids in Arabidopsis. Nitrogen is first assimilated from the soil into glutamine and glutamate via glutamine synthetase and glutamate synthase, and later into aspartate and asparagine via aspartate aminotransferase and asparagine synthetase. There are six genes in Arabidopsis that encode aspartate aminotransferase, two for the cytosolic isoform (ASP2 and ASP4), two (ASP5 and AtAAT) for the chloroplast, one (ASP1) for mitochondrial, and one (ASP3) for peroxisomal. ASP2 encodes the major cytosolic isoform. It is responsible for synthesizing the bulk of aspartate in the light, which supplies the precursor for asparagine synthesis in the dark[PMID 12068109]. The chloroplast, mitochondrial and peroxisomal isoforms, along with malate dehydrogenase, are predicted to be involved in shuttling reducing powers (NADH) between subcellular compartments via the malate-aspartate shuttle[PMID 16623902]. There are three genes in Arabidopsis encoding asparagine synthetase. ASN1 and ASN2 are the predominantly expressed genes, and they are mainly detected in the shoots. ASN1 is indicated to be involved in asparagine synthesis in the dark, for nitrogen storage and transport. ASN2 is predicted to be involved in asparagine synthesis in the light, for protein biosynthesis, or for ammonia detoxification under ammonia rich conditions[PMID 9881155].
